GDP-alpha-D-mannose biosynthesis in Brumicola pallidula DSM 14239 = ACAM 615

Class: Nucleotide-sugar biosynthesis. Proteins placed by automatic annotation (unreviewed entries).

Sub-pathway: GDP-alpha-D-mannose from alpha-D-mannose 1-phosphate (GTP route)
Step 1 of 1: mannose-1-phosphate guanylyltransferase (EC 2.7.7.13). Genes: manC (GPAL_1353, K6YW53)
  alpha-D-mannose 1-phosphate + GTP + H(+) = GDP-alpha-D-mannose + diphosphate [RHEA:15229]
